RNA biosynthesis > RNA polymerase II-dependent transcription > transcription co-activation > TFIId complex > component TAF4
Vanilla planifolia, MapMan bin assignment (PLAZA 5.0)

Identifier: 15.3.4.2.4
Parent bin: RNA biosynthesis > RNA polymerase II-dependent transcription > transcription co-activation > TFIId complex

Genes assigned to this bin (2):
- HPP92_012495
- HPP92_026568
